Glutamine biosynthesis in Mycobacteroides abscessus ATCC 19977

Genome GCF_000069185.1 (Actinomycetota); 6 of 6 orthologous groups present.

- GdhA, Glutamate dehydrogenase (COG0334; EC 1.4.1.2;EC 1.4.1.4): MAB_RS19260 (WP_005080503.1, 450 aa)
  L-glutamate + NAD(+) + H2O = 2-oxoglutarate + NH4(+) + NADH + H(+); L-glutamate + NADP(+) + H2O = 2-oxoglutarate + NH4(+) + NADPH + H(+)
- GlnA, Glutamine synthetase (COG0174; EC 6.3.1.2): MAB_RS09840 (WP_005067488.1, 446 aa), MAB_RS09905 (WP_005074864.1, 478 aa)
  L-glutamate + NH4(+) + ATP = L-glutamine + ADP + phosphate + H(+)
- GltB1, Glutamate synthase domain 1 (COG0067; EC 1.4.1.13): MAB_RS00605 (WP_005086150.1, 1531 aa), MAB_RS12670 (WP_074232578.1, 1808 aa)
  2 L-glutamate + NADP(+) = L-glutamine + 2-oxoglutarate + NADPH + H(+)
- GltB2, Glutamate synthase domain 2 (COG0069; EC 1.4.1.13): MAB_RS00605 (WP_005086150.1, 1531 aa), MAB_RS12670 (WP_074232578.1, 1808 aa)
  2 L-glutamate + NADP(+) = L-glutamine + 2-oxoglutarate + NADPH + H(+)
- GltB3, Glutamate synthase domain 3 (COG0070; EC 1.4.1.13): MAB_RS00605 (WP_005086150.1, 1531 aa), MAB_RS12670 (WP_074232578.1, 1808 aa)
  2 L-glutamate + NADP(+) = L-glutamine + 2-oxoglutarate + NADPH + H(+)
- GltD, NADPH-dependent glutamate synthase small chain (COG0493; EC 1.4.1.13): MAB_RS00610 (WP_005062753.1, 488 aa), MAB_RS04860 (WP_032668362.1, 559 aa), MAB_RS06850 (WP_005088026.1, 676 aa), MAB_RS17665 (WP_005111840.1, 453 aa), MAB_RS21145 (WP_005112229.1, 448 aa)
  2 L-glutamate + NADP(+) = L-glutamine + 2-oxoglutarate + NADPH + H(+)
